Protein modification > phosphorylation > CMGC protein kinase superfamily > CK-II protein kinase heterodimer > catalytic subunit alpha
Cucumis sativus L., MapMan bin assignment (PLAZA 5.0)

Identifier: 18.4.3.9.1
Parent bin: Protein modification > phosphorylation > CMGC protein kinase superfamily > CK-II protein kinase heterodimer

Genes assigned to this bin (3):
- CsaV3_6G044000
- CsaV3_2G026240
- CsaV3_6G043900
